Organism: Halorubrum cibi. Proteins placed by automatic annotation (unreviewed entries).

Sub-pathway: L-alanine and anthranilate from L-kynurenine
Step 1 of 1: kynureninase (EC 3.7.1.3). Genes: SAMN06264867_101209 (A0A521AK38)
  3-hydroxy-L-kynurenine + H2O = 3-hydroxyanthranilate + L-alanine + H(+) [RHEA:25143]
  L-kynurenine + H2O = anthranilate + L-alanine + H(+) [RHEA:16813]

Pathway: L-kynurenine degradation (amino-acid degradation) in Halorubrum cibi.
